UMP biosynthesis via de novo pathway in Hydrogenovibrio marinus

Class: Pyrimidine metabolism. Proteins placed by automatic annotation (unreviewed entries).

Sub-pathway: (S)-dihydroorotate from bicarbonate
Step 1 of 3: carbamoyl-phosphate synthase (glutamine-hydrolyzing) (EC 6.3.5.5); glutaminase (EC 3.5.1.2). Genes: carA (EI16_04930, A0A066ZPC1)
  hydrogencarbonate + L-glutamine + 2 ATP + H2O = carbamoyl phosphate + L-glutamate + 2 ADP + phosphate + 2 H(+) [RHEA:18633]
  L-glutamine + H2O = L-glutamate + NH4(+) [RHEA:15889]
Step 1 of 3: carbamoyl-phosphate synthase (glutamine-hydrolyzing) (EC 6.3.5.5); carbamoyl-phosphate synthase (ammonia) (EC 6.3.4.16). Genes: carB (EI16_04925, A0A066ZQ79)
  hydrogencarbonate + L-glutamine + 2 ATP + H2O = carbamoyl phosphate + L-glutamate + 2 ADP + phosphate + 2 H(+) [RHEA:18633]
  hydrogencarbonate + NH4(+) + 2 ATP = carbamoyl phosphate + 2 ADP + phosphate + 2 H(+) [RHEA:18029]
Step 2 of 3: aspartate carbamoyltransferase (EC 2.1.3.2). Genes: pyrB (EI16_05130, A0A066ZPH8)
  carbamoyl phosphate + L-aspartate = N-carbamoyl-L-aspartate + phosphate + H(+) [RHEA:20013]

Sub-pathway: UMP from orotate
Step 1 of 2: orotate phosphoribosyltransferase (EC 2.4.2.10). Genes: pyrE (EI16_08915, A0A066ZVS6)
  orotidine 5'-phosphate + diphosphate = orotate + 5-phospho-alpha-D-ribose 1-diphosphate [RHEA:10380]
Step 2 of 2: orotidine-5'-phosphate decarboxylase (EC 4.1.1.23). Genes: pyrF (EI16_02205, A0A066ZMV9)
  orotidine 5'-phosphate + H(+) = UMP + CO2 [RHEA:11596]

Not placed at a step:
Member. Genes: pyrD (EI16_08585, A0A067A130)
  (S)-dihydroorotate + A = orotate + AH2 [RHEA:18073]
